A KEGG organism pathway
Organism: Nocardia vulneris (Prokaryotes > Bacteria > Actinomycetota > Nocardia)
The steps and any description are KEGG's general ones. This genome's genes are matched to them by orthology.
Only part of this genome's gene assignments is listed here.

## Reactions
- 4-Hydroxy-2-oxopentanoate => Acetaldehyde + Pyruvate. Acetaldehyde + Pyruvate <=> 4-Hydroxy-2-oxopentanoate (R00750, EC 4.1.3.39). Catalysed by 4-hydroxy 2-oxovalerate aldolase: dmpG (V7968_10045).
- 3,4-Dihydroxybenzoate => 3-Carboxy-cis,cis-muconate. 3,4-Dihydroxybenzoate + Oxygen <=> 3-Carboxy-cis,cis-muconate (R01631, EC 1.13.11.3). Catalysed by protocatechuate 3,4-dioxygenase, alpha subunit: pcaG (V7968_29475); protocatechuate 3,4-dioxygenase, beta subunit: pcaH (V7968_29480).
- 3-Carboxy-cis,cis-muconate => 2-Carboxy-2,5-dihydro-5-oxofuran-2-acetate. 2-Carboxy-2,5-dihydro-5-oxofuran-2-acetate <=> 3-Carboxy-cis,cis-muconate (R03307, EC 5.5.1.2). Catalysed by 3-carboxy-cis,cis-muconate cycloisomerase: pcaB (V7968_29470).
- 3-Hydroxypimeloyl-CoA => 3-Oxopimeloyl-CoA. 3-Hydroxypimeloyl-CoA + NAD+ <=> 3-Oxopimeloyl-CoA + NADH + H+ (R05305, EC 1.1.1.35). Catalysed by 3-hydroxyacyl-CoA dehydrogenase / enoyl-CoA hydratase / 3-hydroxybutyryl-CoA epimerase: V7968_08830, V7968_11395.
- Crotonoyl-CoA => (S)-3-Hydroxybutanoyl-CoA. (S)-3-Hydroxybutanoyl-CoA <=> Crotonoyl-CoA + H2O (R03026, EC 4.2.1.17). Catalysed by enoyl-CoA hydratase: V7968_37235; 3-hydroxyacyl-CoA dehydrogenase / enoyl-CoA hydratase / 3-hydroxybutyryl-CoA epimerase: V7968_08830, V7968_11395.
- Acetoacetyl-CoA => Acetyl-CoA. 2 Acetyl-CoA <=> CoA + Acetoacetyl-CoA (R00238, EC 2.3.1.9). Catalysed by acetyl-CoA C-acetyltransferase: V7968_01360, V7968_08825, V7968_21760.

Name of this pathway: Benzoate degradation - Nocardia vulneris
KEGG pathway nvu00362
Class: Metabolism > Xenobiotics biodegradation and metabolism
